# Vitamin B6 metabolism - Chryseobacterium capnotolerans
KEGG pathway ccao00750
Organism: Chryseobacterium capnotolerans (Prokaryotes > Bacteria > Bacteroidota > Chryseobacterium)
Genes are placed on KEGG's reference pathway by orthology. The organism may not use every step.
Class: Metabolism > Metabolism of cofactors and vitamins

Reactions
* 3-Amino-2-oxopropyl phosphate => Pyridoxine phosphate. 3-Amino-2-oxopropyl phosphate + 1-Deoxy-D-xylulose 5-phosphate <=> Pyridoxine phosphate + Orthophosphate + 2 H2O (R05838, EC 2.6.99.2). Catalysed by pyridoxine 5-phosphate synthase: H5J24_04680.
* Pyridoxine phosphate => Pyridoxal phosphate. Pyridoxine phosphate + Oxygen <=> Hydrogen peroxide + Pyridoxal phosphate (R00278, EC 1.4.3.5). Catalysed by pyridoxamine 5'-phosphate oxidase: pdxH (H5J24_02850).
* Pyridoxine <=> Pyridoxal. Pyridoxine + Oxygen <=> Pyridoxal + Hydrogen peroxide (R01711, EC 1.4.3.5). Catalysed by pyridoxamine 5'-phosphate oxidase: pdxH.
* Pyridoxamine phosphate => Pyridoxal phosphate. Pyridoxamine phosphate + H2O + Oxygen <=> Pyridoxal phosphate + Ammonia + Hydrogen peroxide (R00277, EC 1.4.3.5). Catalysed by pyridoxamine 5'-phosphate oxidase: pdxH.
* Pyridoxamine <=> Pyridoxal. Pyridoxamine + H2O + Oxygen <=> Pyridoxal + Ammonia + Hydrogen peroxide (R01710, EC 1.4.3.5). Catalysed by pyridoxamine 5'-phosphate oxidase: pdxH.
